Photosynthesis - Dendrobium catenatum
KEGG pathway dct00195
Organism: Dendrobium catenatum (Eukaryotes > Plants > Monocots > Orchid family)
Genes are placed on KEGG's reference pathway by orthology. The organism may not use every step.
Class: Metabolism > Energy metabolism

Photosynthesis in green plants and specialized bacteria is the process of utilizing light energy to synthesize organic compounds from carbon dioxide and water. It consists of the light dependent part (light reaction) and the light independent part (dark reaction, carbon fixation). The light reaction takes place in thylakoid, a membrane-bound compartment inside chloroplasts and cyanobacteria. The light energy is used by photosystems I and II to generate proton motive force and reducing power (NADPH or NADH). The proton motive force is used by ATP synthase to generate ATP, essentially in the same way as the mitochondrial respiratory chain. The supplies of ATP and NAD(P)H are then used to fix carbon dioxide.

[Reactions]
  Plastoquinol + Oxidized plastocyanin => Plastoquinone + Reduced plastocyanin. Plastoquinol + 2 Oxidized plastocyanin + 2 H+ <=> Plastoquinone + 2 Reduced plastocyanin + 4 H+ (R03817, EC 7.1.1.6). Catalysed by cytochrome b6-f complex iron-sulfur subunit: 110107309.
  Plastoquinone + H2O => Plastoquinol + Oxygen. 2 H2O + 2 Plastoquinone + 4 hn <=> Oxygen + 2 Plastoquinol (R09503, EC 1.10.3.9). Catalysed by photosystem II P680 reaction center D1 protein: psbA (36482768); photosystem II P680 reaction center D2 protein: psbD (36482791), 114579029.
  Reduced plastocyanin + Oxidized ferredoxin => Oxidized plastocyanin + Reduced ferredoxin. Reduced plastocyanin + Oxidized ferredoxin + hn <=> Oxidized plastocyanin + Reduced ferredoxin (R09542, EC 1.97.1.12). Catalysed by photosystem I P700 chlorophyll a apoprotein A1: psaA (36482799); photosystem I P700 chlorophyll a apoprotein A2: psaB (36482798); photosystem I iron-sulfur center: psaC (36482871).

[Other genes on the map]
  psbB (36482831): photosystem II 47 kDa protein [K02704]
  psbC (36482792): photosystem II 44 kDa protein [K02705]
  psbE (36482820): photosystem II protein V [K02707]
  psbF (36482819): photosystem II protein VI [K02708]
  psbH (36482834): photosystem II protein H [K02709]
  psbI (36482773): photosystem II protein I [K02710]
  psbJ (36482817): photosystem II protein J [K02711]
  psbK (36482772): photosystem II protein K [K02712]
  psbL (36482818): photosystem II protein L [K02713]
  psbM (36482786): photosystem II protein M [K02714]
  110113815: oxygen-evolving enhancer protein 1, chloroplastic [K02716]
  110099725: oxygen-evolving enhancer protein 2, chloroplastic [K02717]
  110099305: psbP-like protein 1, chloroplastic [K02717]
  110108468: photosynthetic NDH subunit of lumenal location 3, chloroplastic [K08901]
  110109513: oxygen-evolving enhancer protein 3, chloroplastic [K08901]
  110104177: photosynthetic NDH subunit of lumenal location 3, chloroplastic [K08901]
  110104983: photosystem II 10 kDa polypeptide, chloroplastic [K03541]
  110097644: photosystem II 22 kDa protein, chloroplastic [K03542]
  psbT (36482832): photosystem II protein T [K02718]
  110099403: photosystem II reaction center W protein, chloroplastic [K02721]
  110092426: photosystem II core complex proteins psbY, chloroplastic isoform X1 [K02723]
  psbZ (36482794): photosystem II protein Z [K02724]
  110114453: photosystem II repair protein PSB27-H1, chloroplastic [K08902]
  110104368: photosystem II reaction center PSB28 protein, chloroplastic [K08903]
  110096437: photosystem I reaction center subunit II, chloroplastic [K02692]
  110093665: photosystem I reaction center subunit IV A, chloroplastic [K02693]
  110092798: photosystem I reaction center subunit III, chloroplastic [K02694]
  110111495: photosystem I reaction center subunit V, chloroplastic [K08905]
  110113727: photosystem I reaction center subunit VI, chloroplastic [K02695]
  psaI (36482813): photosystem I subunit VIII [K02696]
  psaJ (36482825): photosystem I subunit IX [K02697]
  110109061: photosystem I reaction center subunit psaK, chloroplastic [K02698]
  110103433: photosystem I reaction center subunit XI, chloroplastic [K02699]
  110095114: photosystem I reaction center subunit N, chloroplastic [K02701]
  110096689: photosystem I subunit O [K14332]
  petA (36482816): cytochrome f [K02634]
  petB (36482835): cytochrome b6 [K02635]
  petD (36482836): cytochrome b6/f complex subunit IV [K02637]
  petG (36482822): cytochrome b6/f complex subunit V [K02640]
  petN (36482785): cytochrome b6/f complex subunit VIII [K03689]
  110106719: plastocyanin-like [K02638]
  110109662: plastocyanin-like [K02638]
  110109663: plastocyanin-like [K02638]
  110108061: plastocyanin-like [K02638]
  110093595: plastocyanin-like [K02638]
  110108071: plastocyanin-like [K02638]
  110096468: ferredoxin C 1, chloroplastic [K02639]
  110104636: ferredoxin C 2, chloroplastic [K02639]
  110096660: ferredoxin, root R-B2 isoform X2 [K02639]
  110108152: ferredoxin, root R-B1 [K02639]
  110110441: ferredoxin-like [K02639]
  110110451: ferredoxin-like [K02639]
  110110461: ferredoxin-like [K02639]
  110104311: ferredoxin--NADP reductase, leaf isozyme, chloroplastic-like [K02641; EC 1.18.1.2]
  110109214: ferredoxin--NADP reductase, embryo isozyme, chloroplastic isoform X1 [K02641; EC 1.18.1.2]
  110111005: cytochrome c6, chloroplastic [K08906]
  atpE (36482809): ATP synthase CF1 epsilon subunit [K02114]
  atpB (36482810): ATP synthase CF1 beta subunit [K02112; EC 7.1.2.2, 7.2.2.1]
  110103813: ATP synthase gamma chain, chloroplastic [K02115]
  atpA (36482776): ATP synthase CF1 alpha subunit [K02111; EC 7.1.2.2, 7.2.2.1]
  110108756: ATP synthase subunit delta, chloroplastic [K02113]
  110094013: ATP synthase subunit b', chloroplastic [K02109]
  atpF (36482777): ATP synthase CF0 B subunit [K02109]
  atpH (36482778): ATP synthase CF0 C subunit [K02110]
  atpI (36482779): ATP synthase CF0 A subunit [K02108]

[Compounds on the reference map, across all species]
H2O; ATP; NADPH; NADP+; Oxygen; ADP; Orthophosphate; Manganese; H+; Plastoquinone; Plastoquinol

[Modules complete in this genome]
  F-type ATPase, prokaryotes and chloroplasts (M00157)
  Photosystem II (M00161)
  Photosystem I (M00163)

[Related pathways]
  Photosynthesis - antenna proteins; Carbon fixation by Calvin cycle
